Pathway: Secondary bile acid biosynthesis - Thioclava nitratireducens
KEGG pathway thw00121
Organism: Thioclava nitratireducens (Prokaryotes > Bacteria > Alphaproteobacteria > Thioclava)
Projected from a reference pathway through KEGG orthologs, so not all of it need apply to this organism.
Class: Metabolism > Lipid metabolism

## Genes
BMG03_16065: oxidoreductase [K00076; EC 1.1.1.159]
